Organism: Alteraurantiacibacter aquimixticola. Proteins placed by automatic annotation (unreviewed entries).

Sub-pathway: L-histidine from 5-phospho-alpha-D-ribose 1-diphosphate
Step 1 of 9: ATP phosphoribosyltransferase (EC 2.4.2.17). Genes: hisG (E5222_04750, A0A4T3F9Q8)
  1-(5-phospho-beta-D-ribosyl)-ATP + diphosphate = 5-phospho-alpha-D-ribose 1-diphosphate + ATP [RHEA:18473]
Step 2 of 9: phosphoribosyl-ATP diphosphatase (EC 3.6.1.31). Genes: hisE (E5222_13285, A0A4T3EYP4)
  1-(5-phospho-beta-D-ribosyl)-ATP + H2O = 1-(5-phospho-beta-D-ribosyl)-5'-AMP + diphosphate + H(+) [RHEA:22828]
Step 3 of 9: phosphoribosyl-AMP cyclohydrolase (EC 3.5.4.19); phosphoribosyl-ATP diphosphatase (EC 3.6.1.31). Genes: hisI (E5222_07340, A0A4T3EZN3)
  1-(5-phospho-beta-D-ribosyl)-5'-AMP + H2O = 1-(5-phospho-beta-D-ribosyl)-5-[(5-phospho-beta-D-ribosylamino)methylideneamino]imidazole-4-carboxamide [RHEA:20049]
  1-(5-phospho-beta-D-ribosyl)-ATP + H2O = 1-(5-phospho-beta-D-ribosyl)-5'-AMP + diphosphate + H(+) [RHEA:22828]
Step 4 of 9: 1-(5-phosphoribosyl)-5-[(5-phosphoribosylamino)methylideneamino]imidazole-4-carboxamide isomerase (EC 5.3.1.16). Genes: hisA (E5222_13265, A0A4T3F021)
  1-(5-phospho-beta-D-ribosyl)-5-[(5-phospho-beta-D-ribosylamino)methylideneamino]imidazole-4-carboxamide = 5-[(5-phospho-1-deoxy-D-ribulos-1-ylimino)methylamino]-1-(5-phospho-beta-D-ribosyl)imidazole-4-carboxamide [RHEA:15469]
Step 5 of 9: imidazole glycerol-phosphate synthase (EC 4.3.2.10). Genes: hisF (E5222_13275, A0A4T3EYQ6)
  5-[(5-phospho-1-deoxy-D-ribulos-1-ylimino)methylamino]-1-(5-phospho-beta-D-ribosyl)imidazole-4-carboxamide + L-glutamine = D-erythro-1-(imidazol-4-yl)glycerol 3-phosphate + 5-amino-1-(5-phospho-beta-D-ribosyl)imidazole-4-carboxamide + L-glutamate + H(+) [RHEA:24793]
Step 5 of 9: imidazole glycerol-phosphate synthase (EC 4.3.2.10); glutaminase (EC 3.5.1.2). Genes: hisH (E5222_13260, A0A4T3F4X2)
  5-[(5-phospho-1-deoxy-D-ribulos-1-ylimino)methylamino]-1-(5-phospho-beta-D-ribosyl)imidazole-4-carboxamide + L-glutamine = D-erythro-1-(imidazol-4-yl)glycerol 3-phosphate + 5-amino-1-(5-phospho-beta-D-ribosyl)imidazole-4-carboxamide + L-glutamate + H(+) [RHEA:24793]
  L-glutamine + H2O = L-glutamate + NH4(+) [RHEA:15889]
Step 6 of 9: imidazoleglycerol-phosphate dehydratase (EC 4.2.1.19). Genes: hisB (E5222_13255, A0A4T3F0Q3)
  D-erythro-1-(imidazol-4-yl)glycerol 3-phosphate = 3-(imidazol-4-yl)-2-oxopropyl phosphate + H2O [RHEA:11040]
Step 7 of 9: histidinol-phosphate transaminase (EC 2.6.1.9). Genes: hisC (E5222_11585, A0A4T3EY16)
  L-histidinol phosphate + 2-oxoglutarate = 3-(imidazol-4-yl)-2-oxopropyl phosphate + L-glutamate [RHEA:23744]
Step 9 of 9: histidinol dehydrogenase (EC 1.1.1.23). Genes: hisD (E5222_04745, A0A4T3F5K3)
  L-histidinol + 2 NAD(+) + H2O = L-histidine + 2 NADH + 3 H(+) [RHEA:20641]

Pathway: L-histidine biosynthesis (amino-acid biosynthesis) in Alteraurantiacibacter aquimixticola.
